# Ribosome biogenesis in eukaryotes - Saccoglossus kowalevskii (acorn worm)
KEGG pathway sko03008
Organism: Saccoglossus kowalevskii (acorn worm) (Eukaryotes > Animals > other Deuterostomes > Hemichordates)
Genes are placed on KEGG's reference pathway by orthology. The organism may not use every step.
Class: Genetic Information Processing > Translation

Genes
  100366967: casein kinase II subunit beta-like [K03115]
  csnk2a1 (100303588): casein kinase 2, alpha 1 polypeptide [K03097; EC 2.7.11.1]
  NOL6 (100376806): nucleolar protein family 6 (RNA-associated) [K14544]
  100372101: ribosomal RNA-processing protein 7 homolog A-like [K14545]
  100368627: WD repeat-containing protein 43-like [K14546]
  100378061: cirhin-like [K14548]
  100378115: U3 small nucleolar RNA-associated protein 15 homolog [K14549]
  HEATR1 (100373273): HEAT repeat containing 1 [K14550]
  100376189: WD repeat-containing protein 75-like [K14552]
  100378445: U3 small nucleolar RNA-associated protein 18 homolog [K14553]
  102806684: WD repeat-containing protein 36-like [K14554]
  TBL3 (100376515): transducin (beta)-like 3 [K14555]
  WDR3 (100373802): WD repeat domain 3 [K14556]
  100377944: U3 small nucleolar RNA-associated protein 6 homolog [K14557]
  102801117: periodic tryptophan protein 2 homolog [K14558]
  100372634: U3 small nucleolar ribonucleoprotein protein MPP10-like [K14559]
  100371776: U3 small nucleolar ribonucleoprotein protein IMP3-like [K14560]
  Imp4 (100368413): U3 small nucleolar ribonucleoprotein protein IMP4 [K14561]
  100376852: rRNA 2'-O-methyltransferase fibrillarin-like [K14563; EC 2.1.1.-]
  NOP56 (100374100): NOP56 ribonucleoprotein homolog (yeast) [K14564]
  100370522: nucleolar protein 58-like [K14565]
  100371232: NHP2-like protein 1-like [K12845]
  100367839: H/ACA ribonucleoprotein complex subunit 4-like [K11131; EC 5.4.99.-]
  100368225: H/ACA ribonucleoprotein complex subunit 2-like protein-like [K11129]
  100368054: H/ACA ribonucleoprotein complex subunit 1-like [K11128]
  100369645: rRNA-processing protein FCF1 homolog [K14566]
  100369862: U3 small nucleolar RNA-associated protein 14 homolog B-like [K14567]
  100377570: ribonuclease 3-like [K03685; EC 3.1.26.3]
  100378866: ribosomal RNA small subunit methyltransferase NEP1-like [K14568; EC 2.1.1.260]
  100377776: ribosome biogenesis protein BMS1 homolog [K14569]
  100375877: N-acetyltransferase 10-like [K14521; EC 2.3.1.-]
  100369630: ribonucleases P/MRP protein subunit POP1-like [K01164; EC 3.1.26.5]
  102809637: ribonuclease P protein subunit p38-like [K14523; EC 3.1.26.5]
  100374685: ribonuclease P protein subunit p29-like [K03538; EC 3.1.26.5]
  100377470: ribonuclease P/MRP protein subunit POP5-like [K03537; EC 3.1.26.5]
  100374653: ribonuclease P protein subunit p25-like protein-like [K14525; EC 3.1.26.5]
  100369439: ribonuclease P protein subunit p20-like [K14527; EC 3.1.26.5]
  102808075: ribonuclease P protein subunit p30-like [K03539; EC 3.1.26.5]
  100372740: RNA exonuclease 1 homolog [K14570; EC 3.1.-.-]
  102800626: oligoribonuclease, mitochondrial-like [K13288; EC 3.1.-.-]
  102806568: oligoribonuclease, mitochondrial-like [K13288; EC 3.1.-.-]
  100369596: 5'-3' exoribonuclease 1-like [K12618; EC 3.1.13.-]
  XRN2 (100376752): 5'-3' exoribonuclease 2 [K12619; EC 3.1.13.-]
  100370136: nucleolar GTP-binding protein 1-like [K06943]
  GNL2 (100368042): guanine nucleotide binding protein-like 2 (nucleolar) [K14537]
  100313691: nucleostemin-like protein [K14538]
  102807179: nuclear valosin-containing protein-like [K14571]
  MDN1 (100373436): MDN1, midasin homolog (yeast) [K14572]
  100374107: RNA-binding protein 28-like [K14573]
  100375008: RNA-binding protein NOB1-like [K11883]
  100374136: uncharacterized LOC100374136 [K07936]
  XPO1 (100378670): exportin 1 (CRM1 homolog, yeast) [K14290]
  100373569: 60S ribosomal export protein NMD3-like [K07562]
  100373311: nuclear RNA export factor 1-like [K14284]
  100368921: NTF2-related export protein 1-like [K14285]
  Eif6 (100373378): eukaryotic translation initiation factor 6 [K03264]
  100377631: ribosome maturation protein SBDS-like [K14574]
  100375585: large subunit GTPase 1 homolog [K14539; EC 3.6.1.-]
  100373725: spermatogenesis-associated protein 5-like [K14575]
  100366893: adenylate kinase isoenzyme 6-like [K18532; EC 2.7.4.3]
  100369541: serine/threonine-protein kinase RIO1-like [K07178; EC 2.7.11.1]
  102802601: serine/threonine-protein kinase RIO2-like [K07179; EC 2.7.11.1]
  100306926: 5.8S ribosomal RNA [K01986]
